A KEGG organism pathway
Organism: Pseudomonas defluvii (Prokaryotes > Bacteria > other Gammaproteobacteria > Pseudomonas)
Derived from the reference map by orthology, which does not show that the pathway is active here.
Only part of this genome's gene assignments is listed here.

Interactions and regulation (reference wiring, genes placed by orthology)
Key: -> activation, -| inhibition, => induced expression, =| repressed expression, --- binding, -+- dissociation, ..> indirect effect, -/- lost interaction, ... state change.
beta-Lactam antibiotics -| mrdA; QEP73_00090 [acrA]/QEP73_00355 [acrA]

Genes
nagZ (QEP73_21135): beta-N-acetylhexosaminidase [K01207; EC 3.2.1.52]
QEP73_00090: efflux RND transporter periplasmic adaptor subunit [K03585]
QEP73_00355: efflux RND transporter periplasmic adaptor subunit [K03585]
mrdA (QEP73_02025): penicillin-binding protein 2 [K05515; EC 3.4.16.4]

This pathway is beta-Lactam resistance - Pseudomonas defluvii.
KEGG pathway pdeu01501
Class: Human Diseases > Drug resistance: antimicrobial

The beta-lactam antibiotics are the most widely used group of antibiotics, which exert their effect by interfering with the structural crosslinking of peptidoglycans in bacterial cell walls. Over the past decades, a rapid increase in the number of beta-lactam-resistant clinical isolates is observed. Bacterial resistance to beta-lactam antibiotics can be achieved by any of the following strategies: producing inactivating enzymes called beta-lactamases, altering the beta-lactam targets of penicillin-binding proteins (PBPs), reducing transport of beta-lactams into the periplasmic space via changes in porins, and using the mechanisms for exclusion of beta-lactams by way of efflux pumps. Resistance may result from intrinsic properties of organisms, through gene mutations, and through plasmid- and transposon-specified genes.
